MapMan bin: DNA damage response > base excision repair (BER) > formamidopyrimidine-DNA glycosylase (FPG1)
Species: Arabidopsis thaliana
Database: MapMan bin assignment (PLAZA 5.0)
Identifier: 14.5.1
Parent bin: DNA damage response > base excision repair (BER)

Genes assigned to this bin (1):
- MMH-1 (MUTM homolog-1)
